Complex: Predicted complex ANG-DDX3X-HOXA4-HOXA6 and others
Organism: Homo sapiens
Complex Portal accession: CPX-18406

Components:
- DDX3X (ATP-dependent RNA helicase DDX3X, UniProt O00571)
- ANG (Angiogenin, UniProt P03950)
- RNASE1 (Ribonuclease pancreatic, UniProt P07998)
- HOXD4 (Homeobox protein Hox-D4, UniProt P09016)
- HOXC4 (Homeobox protein Hox-C4, UniProt P09017)
- HOXC6 (Homeobox protein Hox-C6, UniProt P09630)
- RNASE2 (Non-secretory ribonuclease, UniProt P10153)
- RNASE3 (Eosinophil cationic protein, UniProt P12724)
- RNH1 (Ribonuclease inhibitor, UniProt P13489)
- HOXB9 (Homeobox protein Hox-B9, UniProt P17482)
- HOXB4 (Homeobox protein Hox-B4, UniProt P17483)
- HOXA6 (Homeobox protein Hox-A6, UniProt P31267)
- RNASE4 (Ribonuclease 4, UniProt P34096)
- HOXA4 (Homeobox protein Hox-A4, UniProt Q00056)
- ZNF282 (Zinc finger protein 282, UniProt Q9UDV7)
- RABGAP1 (Rab GTPase-activating protein 1, UniProt Q9Y3P9)

hu.MAP: huMAP3_13506.1
Evidence: machine learning method evidence used in automatic assertion (ECO:0008004)